Organism: Gossypium hirsutum
Source: MapMan bin assignment (PLAZA 5.0)

Phytosiderophore biosynthesis (10):
Gohir.A05G005400, Gohir.D08G222700, Gohir.D13G182200, Gohir.D11G283500, Gohir.A13G175900, Gohir.A08G023100, Gohir.A08G205700, Gohir.A11G273400, Gohir.D08G033600, Gohir.D05G006200

Ferric cation-chelator transporter (14):
Gohir.A08G225200 Gohir.D08G245600 Gohir.A09G186300 Gohir.D13G062300 Gohir.A03G051300 Gohir.A02G098000 Gohir.A10G071400 Gohir.D09G181200 Gohir.D04G024900 Gohir.A13G059700 Gohir.A05G392200 Gohir.D03G116400 Gohir.D03G085600 Gohir.D10G079600

Coumarin biosynthesis (26):
Gohir.A13G155600, Gohir.A01G039950, Gohir.A01G040300, Gohir.A13G152700, Gohir.A13G155700, Gohir.A13G155500, Gohir.A01G040400, Gohir.A08G222400, Gohir.D01G027800, Gohir.D13G216900, Gohir.A13G212950, Gohir.D01G027600, Gohir.A08G222500, Gohir.D08G242800, Gohir.A01G040350, Gohir.A11G291541, Gohir.D13G160400, Gohir.D13G157000, Gohir.D01G028000, Gohir.A13G152600, Gohir.D01G027700, Gohir.D13G160600, Gohir.D13G160500, Gohir.D09G106000, Gohir.A08G222100,
Gohir.D11G301300

MapMan bin: Nutrient uptake > metal homeostasis > iron > chelation-based strategy uptake
Identifier: 25.4.2.2
Parent bin: Nutrient uptake > metal homeostasis > iron
Child terms with annotated genes: Nutrient uptake > metal homeostasis > iron > chelation-based strategy uptake > phytosiderophore biosynthesis (10); Nutrient uptake > metal homeostasis > iron > chelation-based strategy uptake > ferric cation-chelator transporter (YSL) (14); Nutrient uptake > metal homeostasis > iron > chelation-based strategy uptake > iron-mobilizing coumarin biosynthesis (26)
